Photosynthesis > calvin cycle > ribulose-1,5-bisphosphat carboxylase/oxygenase (RuBisCo) activity > RuBisCo regulation > xylulose-1,5-bisphosphate phosphatase (CbbY)
Cucumis sativus, MapMan bin assignment (MapMan store resource 536)

Identifier: 1.2.1.3.3
Parent bin: Photosynthesis > calvin cycle > ribulose-1,5-bisphosphat carboxylase/oxygenase (RuBisCo) activity > RuBisCo regulation

Genes assigned to this bin (1):
- csav3_1g000830
